# Ctsh
Organism: Mus musculus (translated from human by orthology)
Evidence: text mining, prediction, high-throughput screens or automatic expansion of pathway diagrams; not curated as such by hand
Identifier: P49935
Protein name: Pro-cathepsin H

Text-mined or predicted regulation:
1. Transcription factors without a cited paper, each regulates transcription of Ctsh: Cebpa, Esr1, Znf263 [PAZAR, DoRothEA confidence D]; Cebpb, Ep300, Fos, Fosl1, Fosl2, Foxa2, Hdac2, Hey1, Hnf4g, Jun, Junb, Jund, Max, Mxi1, Rad21, Smarcc1, Smc3, Usf2 [ENCODE-distal]; Ctcf, Egr1, Foxa1, Hnf4a, Tfap2c [ENCODE-distal, PAZAR, DoRothEA confidence D]; Gata3 [ARACNe-GTEx, PAZAR, DoRothEA confidence D]; Myb [RegNetwork, TRED, DoRothEA confidence D]; Mynn, Smad5, Stat5a [ReMap, DoRothEA confidence D]